Pathway: Teichoic acid biosynthesis - Chlorobium chlorochromatii
KEGG pathway cch00552
Organism: Chlorobium chlorochromatii (Prokaryotes > Bacteria > Chlorobiota > Chlorobium)
The steps and any description are KEGG's general ones. This genome's genes are matched to them by orthology.
Class: Metabolism > Glycan biosynthesis and metabolism

Reactions:
- di-trans,poly-cis-Undecaprenyl diphosphate => di-trans,poly-cis-Undecaprenyl phosphate. di-trans,poly-cis-Undecaprenyl diphosphate + H2O <=> di-trans,poly-cis-Undecaprenyl phosphate + Orthophosphate (R05627, EC 3.6.1.27). Catalysed by undecaprenyl-diphosphatase: Cag_0482.
